MapMan bin: Protein homeostasis > protein quality control > ribosome-associated chaperone activities > NAC chaperone heterodimer > subunit beta
Species: Marchantia polymorpha
Database: MapMan bin assignment (PLAZA 5.0)
Identifier: 19.1.2.1.2
Parent bin: Protein homeostasis > protein quality control > ribosome-associated chaperone activities > NAC chaperone heterodimer

Genes assigned to this bin (1):
- Mapoly0043s0120
